Chromatin organisation > post-translational histone modification > histone acetylation > HD1-type histone deacetylase family > class-I histone deacetylase activities > HDA9-PWR deacetylation complex > component HOS15
Arabidopsis thaliana, MapMan bin assignment (MapMan store resource 532)

Identifier: 12.3.2.3.1.1.3
Parent bin: Chromatin organisation > post-translational histone modification > histone acetylation > HD1-type histone deacetylase family > class-I histone deacetylase activities > HDA9-PWR deacetylation complex

Genes assigned to this bin (1):
- HOS15 (WD-40 repeat family protein)
